Basal transcription factors - Thunnus thynnus (Atlantic bluefin tuna)
KEGG pathway tty03022
Organism: Thunnus thynnus (Atlantic bluefin tuna) (Eukaryotes > Animals > Fishes > other Teleostei)
Genes are placed on KEGG's reference pathway by orthology. The organism may not use every step.
Class: Genetic Information Processing > Transcription

Genes
  cdk7 (137195966): cyclin-dependent kinase 7 [K02202; EC 2.7.11.22, 2.7.11.23]
  tbpl1 (137168958): transcription initiation factor TFIID TATA-box-binding protein [K03120]
  tbp (137184372): transcription initiation factor TFIID TATA-box-binding protein [K03120]
  tbpl2 (137199294): transcription initiation factor TFIID TATA-box-binding protein [K03120]
  gtf2a2 (137181893): transcription initiation factor TFIIA small subunit [K03123]
  gtf2b (137193943): transcription initiation factor TFIIB [K03124]
  taf1 (137195431): transcription initiation factor TFIID subunit 1 [K03125; EC 2.3.1.48, 2.7.11.1]
  taf12 (137191130): transcription initiation factor TFIID subunit 12 [K03126]
  taf13 (137184025): transcription initiation factor TFIID subunit 13 [K03127]
  taf2 (137191960): transcription initiation factor TFIID subunit 2 [K03128]
  taf5 (137178322): transcription initiation factor TFIID subunit 5 [K03130]
  taf5l (137180260): transcription initiation factor TFIID subunit 5 [K03130]
  taf6l (137174334): transcription initiation factor TFIID subunit 6 [K03131]
  taf6 (137195471): transcription initiation factor TFIID subunit 6 [K03131]
  taf10 (137184283): transcription initiation factor TFIID subunit 10 [K03134]
  taf11 (137184799): transcription initiation factor TFIID subunit 11 [K03135]
  gtf2e1 (137192460): transcription initiation factor TFIIE subunit alpha [K03136]
  gtf2e2 (137173544): transcription initiation factor TFIIE subunit beta [K03137]
  gtf2f1 (137167894): transcription initiation factor TFIIF subunit alpha [K03138]
  gtf2f2a (137180606): transcription initiation factor TFIIF subunit beta [K03139; EC 5.6.2.-]
  137192492: transcription initiation factor TFIIF subunit beta [K03139; EC 5.6.2.-]
  gtf2h1 (137183157): transcription initiation factor TFIIH subunit 1 [K03141]
  gtf2h2 (137190780): transcription initiation factor TFIIH subunit 2 [K03142]
  gtf2h3 (137197640): general transcription factor IIH subunit 3 [K03143]
  gtf2h4 (137198094): transcription initiation factor TFIIH subunit 4 [K03144]
  ccnh (137195576): cyclin H [K06634]
  mnat1 (137200099): CDK-activating kinase assembly factor MAT1 [K10842]
  ercc3 (137180633): DNA excision repair protein ERCC-3 [K10843; EC 5.6.2.4]
  ercc2 (137186470): DNA excision repair protein ERCC-2 [K10844; EC 5.6.2.3]
  taf8 (137185016): transcription initiation factor TFIID subunit 8 [K14649]
  taf3 (137183271): transcription initiation factor TFIID subunit 3 [K14650]
